DNA replication in Paraburkholderia antibiotica

Class: Genetic information processing. Proteins placed by automatic annotation (unreviewed entries).

Member: ribonucleoside-diphosphate reductase (EC 1.17.4.1). Genes: HHL14_23055 (A0A7X9X928), HHL14_23060 (A0A7X9X9Z2)
  a 2'-deoxyribonucleoside 5'-diphosphate + [thioredoxin]-disulfide + H2O = a ribonucleoside 5'-diphosphate + [thioredoxin]-dithiol [RHEA:23252]
